Phytohormone action > brassinosteroid > perception and signal transduction > transcription factor (BES/BZR)
Panicum hallii, MapMan bin assignment (PLAZA 5.0)

Identifier: 11.3.2.4
Parent bin: Phytohormone action > brassinosteroid > perception and signal transduction

Genes assigned to this bin (5):
Pahal.1G099800 Pahal.2G425900 Pahal.4G114900 Pahal.5G495100 Pahal.5G513900
